Homologous recombination - Bacillus megaterium NBRC 15308 = ATCC 14581
KEGG pathway bmeg03440
Organism: Bacillus megaterium NBRC 15308 = ATCC 14581 (Prokaryotes > Bacteria > Bacilli > Priestia)
Projected from a reference pathway through KEGG orthologs, so not all of it need apply to this organism.
Class: Genetic Information Processing > Replication and repair

## Genes
  recJ (BG04_1625): single-stranded-DNA-specific exonuclease RecJ [K07462; EC 3.1.-.-]
  ssbB (BG04_2127): single-stranded DNA-binding protein ssbB [K03111]
  ssb (BG04_2260): single-stranded DNA-binding protein ssb [K03111]
  recF (BG04_2280): DNA replication and repair RecF family protein [K03629]
  recO (BG04_1538): DNA repair protein RecO [K03584]
  recR (BG04_2302): recombination protein RecR [K06187]
  recA (BG04_1036): protein RecA [K03553]
  recA (BG04_4061): protein RecA [K03553]
  polA (BG04_1755): DNA polymerase I [K02335; EC 2.7.7.7]
  ruvA (BG04_1636): Holliday junction DNA helicase RuvA [K03550]
  ruvB (BG04_1635): Holliday junction DNA helicase RuvB [K03551; EC 5.6.2.4]
  recG (BG04_1142): ATP-dependent DNA helicase RecG [K03655; EC 5.6.2.4]
  BG04_1607: viral (Super1) RNA helicase family protein [K03581; EC 3.1.11.5]
  dnaE (BG04_1770): DNA polymerase III, alpha subunit [K02337; EC 2.7.7.7]
  polC (BG04_1073): DNA polymerase III, alpha subunit, Gram-positive type [K03763; EC 2.7.7.7]
  dnaN (BG04_2278): DNA polymerase III, beta subunit [K02338; EC 2.7.7.7]
  dnaX (BG04_2300): DNA polymerase III, subunit gamma and tau [K02343; EC 2.7.7.7]
  holA (BG04_1565): DNA polymerase III, delta subunit [K02340; EC 2.7.7.7]
  holB (BG04_2326): DNA polymerase III, delta' subunit [K02341; EC 2.7.7.7]
  BG04_4687: exonuclease family protein [K02342; EC 2.7.7.7]
  priA (BG04_1158): primosomal protein N' [K04066; EC 5.6.2.4]
